Pathway: Alanine, aspartate and glutamate metabolism - Natrinema pellirubrum
KEGG pathway npe00250
Organism: Natrinema pellirubrum (Prokaryotes > Archaea > Methanobacteriota > Natrinema)
Derived from the reference map by orthology, which does not show that the pathway is active here.
Class: Metabolism > Amino acid metabolism

[GABA (gamma-Aminobutyrate) shunt (module M00027, partly present)]
1) L-Glutamate => 4-Aminobutanoate. Reaction R00261. No gene is listed for this step.
2) 4-Aminobutanoate <=> Succinate semialdehyde. 4-Aminobutanoate + 2-Oxoglutarate <=> Succinate semialdehyde + L-Glutamate (R01648, EC 2.6.1.19). Catalysed by 4-aminobutyrate aminotransferase: Natpe_0775, Natpe_1755, Natpe_1757; 4-aminobutyrate aminotransferase / (S)-3-amino-2-methylpropionate transaminase / 5-aminovalerate transaminase: Natpe_1102.
3) Succinate semialdehyde => Succinate. Succinate semialdehyde + NAD+ + H2O <=> Succinate + NADH + H+ (R00713, EC 1.2.1.16). Catalysed by succinate-semialdehyde dehydrogenase / glutarate-semialdehyde dehydrogenase: Natpe_2164, Natpe_2871, Natpe_3784. Alternatively: Succinate semialdehyde + NADP+ + H2O <=> Succinate + NADPH + H+ (R00714, EC 1.2.1.16, 1.2.1.79). Catalysed by succinate-semialdehyde dehydrogenase / glutarate-semialdehyde dehydrogenase: Natpe_2164, Natpe_2871, Natpe_3784.

[Further reactions]
  L-Glutamate <=> Ammonia + 2-Oxoglutarate. L-Glutamate + NAD+ + H2O <=> 2-Oxoglutarate + Ammonia + NADH + H+ (R00243, EC 1.4.1.3). Catalysed by glutamate dehydrogenase (NAD(P)+): Natpe_0778, Natpe_1069, Natpe_1754, Natpe_1792, Natpe_1887, Natpe_2874.
  L-Glutamate <=> Ammonia + 2-Oxoglutarate. L-Glutamate + NADP+ + H2O <=> 2-Oxoglutarate + Ammonia + NADPH + H+ (R00248, EC 1.4.1.3). Catalysed by glutamate dehydrogenase (NAD(P)+): Natpe_0778, Natpe_1069, Natpe_1754, Natpe_1792, Natpe_1887, Natpe_2874.
  L-Glutamate => L-Glutamine. ATP + L-Glutamate + Ammonia <=> ADP + Orthophosphate + L-Glutamine (R00253, EC 6.3.1.2). Catalysed by glutamine synthetase: Natpe_0426, Natpe_1114.
  L-Glutamine => Ammonia + L-Glutamate. L-Glutamine + H2O <=> L-Glutamate + Ammonia (R00256, EC 3.5.1.2, 6.3.5.5). Catalysed by carbamoyl-phosphate synthase large subunit: Natpe_0612; carbamoyl-phosphate synthase small subunit: Natpe_3360; phosphoribosylformylglycinamidine synthase subunit PurQ / glutaminase: Natpe_3143.
  L-Glutamine => Carbamoyl phosphate. 2 ATP + L-Glutamine + HCO3- + H2O <=> 2 ADP + Orthophosphate + L-Glutamate + Carbamoyl phosphate (R00575, EC 6.3.5.5). Catalysed by carbamoyl-phosphate synthase large subunit: Natpe_0612; carbamoyl-phosphate synthase small subunit: Natpe_3360.
  L-Glutamine => D-Glucosamine 6-phosphate. L-Glutamine + D-Fructose 6-phosphate <=> L-Glutamate + D-Glucosamine 6-phosphate (R00768, EC 2.6.1.16). Catalysed by glutamine---fructose-6-phosphate transaminase (isomerizing): Natpe_1269, Natpe_3025.
  L-Glutamine => 5-Phosphoribosylamine. 5-Phosphoribosylamine + Diphosphate + L-Glutamate <=> L-Glutamine + 5-Phospho-alpha-D-ribose 1-diphosphate + H2O (R01072, EC 2.4.2.14). Catalysed by amidophosphoribosyltransferase: Natpe_1392.
  Pyruvate => L-Alanine. L-Alanine + NAD+ + H2O <=> Pyruvate + Ammonia + NADH + H+ (R00396, EC 1.4.1.1). Catalysed by alanine dehydrogenase: Natpe_0182, Natpe_1837.
  L-Alanine => Pyruvate. L-Alanine + Glyoxylate <=> Pyruvate + Glycine (R00369, EC 2.6.1.44). Catalysed by alanine-glyoxylate transaminase / serine-glyoxylate transaminase / serine-pyruvate transaminase: Natpe_2267.
  L-Aspartate <=> Oxaloacetate. L-Aspartate + 2-Oxoglutarate <=> Oxaloacetate + L-Glutamate (R00355, EC 2.6.1.1). Catalysed by aspartate aminotransferase: Natpe_2101, Natpe_3050.
  L-Aspartate => Oxaloacetate. L-Aspartate + H2O + Oxygen <=> Oxaloacetate + Ammonia + Hydrogen peroxide (R00357, EC 1.4.3.16). Catalysed by L-aspartate oxidase: Natpe_3456.
  L-Asparagine => L-Aspartate. L-Asparagine + H2O <=> L-Aspartate + Ammonia (R00485, EC 3.5.1.1). Catalysed by L-asparaginase: Natpe_3529.
  L-Aspartate <=> L-Asparagine. ATP + L-Aspartate + L-Glutamine + H2O <=> AMP + Diphosphate + L-Asparagine + L-Glutamate (R00578, EC 6.3.5.4). Catalysed by asparagine synthase (glutamine-hydrolysing): Natpe_2388.
  L-Aspartate => N6-(1,2-Dicarboxyethyl)-AMP. GTP + IMP + L-Aspartate <=> GDP + Orthophosphate + N6-(1,2-Dicarboxyethyl)-AMP (R01135, EC 6.3.4.4). Catalysed by adenylosuccinate synthase: Natpe_2753.
  N6-(1,2-Dicarboxyethyl)-AMP => Fumarate. N6-(1,2-Dicarboxyethyl)-AMP <=> Fumarate + AMP (R01083, EC 4.3.2.2). Catalysed by adenylosuccinate lyase: Natpe_3212.
  L-Aspartate => N-Carbamoyl-L-aspartate. Carbamoyl phosphate + L-Aspartate <=> Orthophosphate + N-Carbamoyl-L-aspartate (R01397, EC 2.1.3.2). Catalysed by aspartate carbamoyltransferase catalytic subunit: Natpe_2474; aspartate carbamoyltransferase regulatory subunit: Natpe_2473.
  L-Aspartate => N-(L-Arginino)succinate. ATP + L-Citrulline + L-Aspartate <=> AMP + Diphosphate + N-(L-Arginino)succinate (R01954, EC 6.3.4.5). Catalysed by argininosuccinate synthase: Natpe_3689.
  N-(L-Arginino)succinate => Fumarate. N-(L-Arginino)succinate <=> Fumarate + L-Arginine (R01086, EC 4.3.2.1). Catalysed by argininosuccinate lyase: Natpe_3688.
